L-kynurenine degradation in Flavobacterium xueshanense

Class: Amino-acid degradation. Proteins placed by automatic annotation (unreviewed entries).

Sub-pathway: L-alanine and anthranilate from L-kynurenine
Step 1 of 1: kynureninase (EC 3.7.1.3). Genes: kynU (SAMN04488131_10523, A0A1I2DZE8)
  L-kynurenine + H2O = anthranilate + L-alanine + H(+) [RHEA:16813]
  3-hydroxy-L-kynurenine + H2O = 3-hydroxyanthranilate + L-alanine + H(+) [RHEA:25143]
